EMBL GEMs Formosa haliotis LMG 28520: Murein Recycling
Organism: Formosa haliotis LMG 28520
31 reactions and 14 genes.
The model file names no subsystems; reactions are grouped by the subsystem or pathway that their identifiers have in BiGG, VMH, KEGG or MetaCyc, so a group may be only a fragment of its pathway.

1. D-alanine-D-alanine dipeptidase (ALAALAD), EC 3.4.13.22
   D-Alanyl-D-alanine + H2O -> 2 D-Alanine  (cytosol)
   Genes: WP_083191742.1

2. D alanine D alanine dipeptidase (ALAALAD_1), EC 3.4.13.22
   D-Alanyl-D-alanine + H2O -> 2 D-Alanine  (periplasm)

3. L-alanyl-gamma-L-glutamate peptidase (LALGP), EC 3.4.13.18
   L-alanine-L-glutamate + H2O -> L-Alanine + L-Glutamate  (cytosol)
   Genes: WP_066217631.1

4. Murein D,D-endopeptidase (murein4px4px4p) (periplasm) (MDDEP4pp)
   H2O + Three disacharide linked murein units (tetrapeptide crosslinked tetrapeptide (A2pm->D-ala) & tetrapeptide corsslinked tetrapeptide (A2pm->D-ala)) (middle of chain) -> Three disacharide linked murein units (tetrapeptide crosslinked tetrapeptide (A2pm->D-ala), one uncrosslinked tetrapaptide) (middle of chain)  (periplasm)

5. Murein lytic transglycosylase (murein4px4p4p) (periplasm) (MLTGY4pp)
   Three disacharide linked murein units (tetrapeptide crosslinked tetrapeptide (A2pm->D-ala), one uncrosslinked tetrapaptide) (middle of chain) -> N-Acetyl-D-glucosamine(anhydrous)N-Acetylmuramyl-tetrapeptide + Two disacharide linked murein units, tetrapeptide corsslinked tetrapeptide (A2pm->D-ala) (middle of chain)  (periplasm)
   Genes: WP_083191782.1

6. N-Acetyl-D-glucosamine(anhydrous)N-Acetylmuramyl-tetrapeptide amidase (periplasm) (AGM4PApp)
   N-Acetyl-D-glucosamine(anhydrous)N-Acetylmuramyl-tetrapeptide + H2O -> L-alanine-D-glutamate-meso-2,6-diaminoheptanedioate-D-alanine + N-Acetyl-D-glucosamine(anhydrous)N-Acetylmuramic acid  (periplasm)
   Genes: WP_066218442.1 or WP_066225023.1

7. Tetrapeptide (LalaDgluMdapDala) transport via ABC system (periplasm) (4PEPTabcpp)
   ATP [cytosol] + H2O [cytosol] + L-alanine-D-glutamate-meso-2,6-diaminoheptanedioate-D-alanine [periplasm] -> L-alanine-D-glutamate-meso-2,6-diaminoheptanedioate-D-alanine [cytosol] + ADP [cytosol] + H+ [cytosol] + Phosphate [cytosol]

8. Tetrapeptide L,D-carboxypeptidase (4PCP)
   L-alanine-D-glutamate-meso-2,6-diaminoheptanedioate-D-alanine + H2O -> L-alanine-D-glutamate-meso-2,6-diaminoheptanedioate + D-Alanine  (cytosol)
   Genes: WP_083191687.1

9. UDP-N-acetylmuramate:L-alanyl-gamma-D-glutamyl-meso-diaminopimelate ligase (UM3PL)
   L-alanine-D-glutamate-meso-2,6-diaminoheptanedioate + ATP + UDP-N-acetylmuramate -> ADP + H+ + Phosphate + UDP-N-acetylmuramoyl-L-alanyl-D-gamma-glutamyl-meso-2,6-diaminopimelate  (cytosol)
   Genes: WP_066221238.1

10. UDP-N-acetylmuramate:L-alanyl-gamma-D-glutamyl-meso-diaminopimelate-D-alanine ligase (UM4PL)
   L-alanine-D-glutamate-meso-2,6-diaminoheptanedioate-D-alanine + ATP + UDP-N-acetylmuramate -> ADP + H+ + Phosphate + UDP-N-acetylmuramoyl-L-alanyl-D-gamma-glutamyl-meso-2,6-diaminopimelate-D-alanine  (cytosol)
   Genes: WP_066221238.1

11. UDP-N-acetylmuramoyl-L-alanyl-D-gamma-glutamyl-meso-2,6-diaminopimelate-D-alanine L,D-carboxypeptidase (UM4PCP)
   H2O + UDP-N-acetylmuramoyl-L-alanyl-D-gamma-glutamyl-meso-2,6-diaminopimelate-D-alanine -> D-Alanine + UDP-N-acetylmuramoyl-L-alanyl-D-gamma-glutamyl-meso-2,6-diaminopimelate  (cytosol)
   Genes: WP_083191687.1

12. GlcNAc-anhMurNAc transport in via proton symport (periplasm) (AGMt2pp)
   N-Acetyl-D-glucosamine(anhydrous)N-Acetylmuramic acid [periplasm] + H+ [periplasm] -> N-Acetyl-D-glucosamine(anhydrous)N-Acetylmuramic acid [cytosol] + H+ [cytosol]

13. N-Acetyl-D-glucosamine(anhydrous)N-Acetylmuramyl beta -1,4-N-acetylglucosaminidase (AGMH)
   N-Acetyl-D-glucosamine(anhydrous)N-Acetylmuramic acid + H2O -> N-Acetyl-D-glucosamine + 1,6-anhydrous-N-Acetylmuramate  (cytosol)
   Genes: WP_066218428.1

14. N-acetylglucosamine kinase (ACGAMK), EC 2.7.1.59
   N-Acetyl-D-glucosamine + ATP -> N-Acetyl-D-glucosamine 6-phosphate + ADP + H+  (cytosol)

15. 1,6-anhydrous-N-Acetylmuramate kinase (ANHMK)
   1,6-anhydrous-N-Acetylmuramate + ATP + H2O -> N-acetylmuramate 6-phosphate + ADP + H+  (cytosol)
   Genes: WP_066224328.1

16. GlcNAc-anhMurNAc tetrapeptide transport in via proton symport (periplasm) (AGM4Pt2pp)
   N-Acetyl-D-glucosamine(anhydrous)N-Acetylmuramyl-tetrapeptide [periplasm] + H+ [periplasm] -> N-Acetyl-D-glucosamine(anhydrous)N-Acetylmuramyl-tetrapeptide [cytosol] + H+ [cytosol]

17. N-Acetyl-D-glucosamine(anhydrous)N-Acetylmuramyl-tetrapeptide amidase (AGM4PA)
   N-Acetyl-D-glucosamine(anhydrous)N-Acetylmuramyl-tetrapeptide + H2O -> L-alanine-D-glutamate-meso-2,6-diaminoheptanedioate-D-alanine + N-Acetyl-D-glucosamine(anhydrous)N-Acetylmuramic acid  (cytosol)
   Genes: WP_066218442.1

18. N-Acetyl-D-glucosamine(anhydrous)N-Acetylmuramyl-tetrapeptide L,D-carboxypeptidase (AGM4PCP)
   N-Acetyl-D-glucosamine(anhydrous)N-Acetylmuramyl-tetrapeptide + H2O -> D-Alanine + N-Acetyl-D-glucosamine(anhydrous)N-Acetylmuramyl-tripeptide  (cytosol)
   Genes: WP_083191687.1

19. N-Acetyl-D-glucosamine(anhydrous)N-Acetylmuramyl-tripeptide amidase (AGM3PA)
   N-Acetyl-D-glucosamine(anhydrous)N-Acetylmuramyl-tripeptide + H2O -> L-alanine-D-glutamate-meso-2,6-diaminoheptanedioate + N-Acetyl-D-glucosamine(anhydrous)N-Acetylmuramic acid  (cytosol)
   Genes: WP_066218442.1

20. N-Acetyl-D-glucosamine(anhydrous)N-Acetylmuramyl-tripeptide beta -1,4-N-acetylglucosaminidase (AGM3PH)
   N-Acetyl-D-glucosamine(anhydrous)N-Acetylmuramyl-tripeptide + H2O -> N-Acetyl-D-glucosamine + 1,6-anhydrous-N-Acetylmuramyl-tripeptide  (cytosol)
   Genes: WP_066218428.1

21. Anhydrous-N-Acetylmuramyl-tripeptide amidase (AM3PA)
   1,6-anhydrous-N-Acetylmuramyl-tripeptide + H2O -> L-alanine-D-glutamate-meso-2,6-diaminoheptanedioate + 1,6-anhydrous-N-Acetylmuramate  (cytosol)
   Genes: WP_066218442.1

22. N-Acetyl-D-glucosamine(anhydrous)N-Acetylmuramyl-tetrapeptide beta -1,4-N-acetylglucosaminidase (AGM4PH)
   N-Acetyl-D-glucosamine(anhydrous)N-Acetylmuramyl-tetrapeptide + H2O -> N-Acetyl-D-glucosamine + 1,6-anhydrous-N-Acetylmuramyl-tetrapeptide  (cytosol)
   Genes: WP_066218428.1

23. Anhydrous-N-Acetylmuramyl-tetrapeptide amidase (AM4PA)
   1,6-anhydrous-N-Acetylmuramyl-tetrapeptide + H2O -> L-alanine-D-glutamate-meso-2,6-diaminoheptanedioate-D-alanine + 1,6-anhydrous-N-Acetylmuramate  (cytosol)
   Genes: WP_066218442.1

24. Anhydrous-N-Acetylmuramyl-tetrapeptide L,D-carboxypeptidase (AM4PCP)
   1,6-anhydrous-N-Acetylmuramyl-tetrapeptide + H2O -> D-Alanine + 1,6-anhydrous-N-Acetylmuramyl-tripeptide  (cytosol)
   Genes: WP_083191687.1

25. Murein D,D-endopeptidase (murein4px4p) (periplasm) (MDDEP1pp)
   H2O + Two disacharide linked murein units, tetrapeptide corsslinked tetrapeptide (A2pm->D-ala) (middle of chain) -> Two linked disacharide tetrapeptide murein units (uncrosslinked, middle of chain)  (periplasm)

26. Murein lytic transglycosylase (murein4p4p) (periplasm) (MLTGY1pp)
   Two linked disacharide tetrapeptide murein units (uncrosslinked, middle of chain) -> 2 N-Acetyl-D-glucosamine(anhydrous)N-Acetylmuramyl-tetrapeptide  (periplasm)
   Genes: WP_083191782.1

27. Murein L,D-endopeptidase (murein3px3p) (periplasm) (MLDEP1pp)
   H2O + Two disacharide linked murein units, tripeptide crosslinked tripeptide (A2pm->A2pm) (middle of chain) -> Two linked disacharide tripeptide murein units (uncrosslinked, middle of chain)  (periplasm)
   Genes: WP_066218494.1 or WP_066222044.1 or WP_066222871.1 or WP_066223109.1 or WP_066224217.1

28. Murein lytic transglycosylase (murein3p3p) (periplasm) (MLTGY3pp)
   Two linked disacharide tripeptide murein units (uncrosslinked, middle of chain) -> 2 N-Acetyl-D-glucosamine(anhydrous)N-Acetylmuramyl-tripeptide  (periplasm)
   Genes: WP_083191782.1

29. N-Acetyl-D-glucosamine(anhydrous)N-Acetylmuramyl-tripeptide amidase (periplasm) (AGM3PApp)
   N-Acetyl-D-glucosamine(anhydrous)N-Acetylmuramyl-tripeptide + H2O -> L-alanine-D-glutamate-meso-2,6-diaminoheptanedioate + N-Acetyl-D-glucosamine(anhydrous)N-Acetylmuramic acid  (periplasm)
   Genes: WP_066218442.1 or WP_066225023.1

30. Tripeptide (LalaDgluMdap) transport via ABC system (periplasm) (3PEPTabcpp)
   ATP [cytosol] + H2O [cytosol] + L-alanine-D-glutamate-meso-2,6-diaminoheptanedioate [periplasm] -> L-alanine-D-glutamate-meso-2,6-diaminoheptanedioate [cytosol] + ADP [cytosol] + H+ [cytosol] + Phosphate [cytosol]

31. GlcNAc-anhMurNAc tripeptide transport in via proton symport (periplasm) (AGM3Pt2pp)
   N-Acetyl-D-glucosamine(anhydrous)N-Acetylmuramyl-tripeptide [periplasm] + H+ [periplasm] -> N-Acetyl-D-glucosamine(anhydrous)N-Acetylmuramyl-tripeptide [cytosol] + H+ [cytosol]

Genes: WP_083191687.1, WP_066218442.1, WP_066225023.1, WP_066218428.1, WP_083191742.1, WP_066224328.1, WP_066217631.1, WP_066218494.1, WP_066222044.1, WP_066222871.1, WP_066223109.1, WP_066224217.1, WP_083191782.1, WP_066221238.1